RNA biosynthesis > RNA polymerase I-dependent transcription > TFIf basal transcription factor heterodimer
Brachypodium distachyon, MapMan bin assignment (PLAZA 5.0)

Identifier: 15.2.5
Parent bin: RNA biosynthesis > RNA polymerase I-dependent transcription
Child terms with annotated genes: RNA biosynthesis > RNA polymerase I-dependent transcription > TFIf basal transcription factor heterodimer > small subunit (1); RNA biosynthesis > RNA polymerase I-dependent transcription > TFIf basal transcription factor heterodimer > large subunit (1)

RNA biosynthesis > RNA polymerase I-dependent transcription > TFIf basal transcription factor heterodimer > small subunit (1):
- LOC100842949 (mediator-associated protein 2)

RNA biosynthesis > RNA polymerase I-dependent transcription > TFIf basal transcription factor heterodimer > large subunit (1):
- LOC100835360 (DNA-directed RNA polymerase I subunit rpa49)
